# Ubiquinone and other terpenoid-quinone biosynthesis - Hujiaoplasma nucleasis
KEGG pathway tbk00130
Organism: Hujiaoplasma nucleasis (Prokaryotes > Bacteria > Mycoplasmatota > Hujiaoplasma)
Genes are placed on KEGG's reference pathway by orthology. The organism may not use every step.
Class: Metabolism > Metabolism of cofactors and vitamins

Ubiquinone (UQ), also called coenzyme Q, and plastoquinone (PQ) are electron carriers in oxidative phosphorylation and photosynthesis, respectively. The quinoid nucleus of ubiquinone is derived from the shikimate pathway; 4-hydroxybenzoate is directly formed from chorismate in bacteria, while it can be formed from either chorismate or tyrosine in yeast. The following biosynthesis of terpenoid moiety involves reactions of prenylation, decarboxylation, and three hydroxylations alternating with three methylations. The order of these reactions are somewhat different between bacteria and yeast. Phylloquinone (vitamin K1), menaquinone (vitamin K2), and tocopherol (vitamin E) are fat-soluble vitamins. Phylloquinone is a compound present in all photosynthetic plants serving as a cofactor for photosystem I-mediated electron transport. Menaquinone is an obligatory component of the electron-transfer pathway in bacteria.

Reactions:
2,3-Dimethyl-5-phytylquinol <=> gamma-Tocopherol (R07502, EC 5.5.1.24). Catalysed by tocopherol cyclase: HF295_07915.
2-Methyl-6-phytylquinol <=> delta-Tocopherol (R07503, EC 5.5.1.24). Catalysed by tocopherol cyclase: HF295_07915.
6-Geranylgeranyl-2,3-dimethylbenzene-1,4-diol => gamma-Tocotrienol. gamma-Tocotrienol <=> 6-Geranylgeranyl-2,3-dimethylbenzene-1,4-diol (R10624, EC 5.5.1.24). Catalysed by tocopherol cyclase: HF295_07915.
6-Geranylgeranyl-2-methylbenzene-1,4-diol => delta-Tocotrienol. delta-Tocotrienol <=> 6-Geranylgeranyl-2-methylbenzene-1,4-diol (R10623, EC 5.5.1.24). Catalysed by tocopherol cyclase: HF295_07915.
